One subsystem of Aeromonas_bestiarum_S25_bc25_testmultiplegenomes (TheMEMOLab/SalmonMicrobialGenomeAtlas_SMGA), a genome-scale metabolic model of Aeromonas bestiarum: 21 reactions and 36 genes.
The model file names no subsystems; reactions are grouped by the subsystem or pathway that their identifiers have in BiGG, VMH, KEGG or MetaCyc, so a group may be only a fragment of its pathway.

1. ATP oxaloacetate carboxy lyase transphosphorylatingphosphoenolpyruvate forming, EC 4.1.1.49
   ATP + Oxaloacetate → ADP + CO2 + Phosphoenolpyruvate  (cytosol)
   Genes: Aeromonas_bestiarum_S25_bc25__testmultiplegenomes.RAST.CDS.690

2. ATP pyruvate 2 O phosphotransferase, EC 2.7.1.40
   H+ + ADP + Phosphoenolpyruvate → ATP + Pyruvate  (cytosol)
   Genes: Aeromonas_bestiarum_S25_bc25__testmultiplegenomes.RAST.CDS.3496 or Aeromonas_bestiarum_S25_bc25__testmultiplegenomes.RAST.CDS.1474 or Aeromonas_bestiarum_S25_bc25__testmultiplegenomes.RAST.CDS.95

3. pyruvate thiamin diphosphate acetaldehydetransferase decarboxylating, EC 1.2.4.1, 2.2.1.6, 4.1.1.1
   H+ + Thiamine diphosphate + Pyruvate → CO2 + Hydroxy ethyl Thiamin diphosphate  (cytosol)
   Genes: Aeromonas_bestiarum_S25_bc25__testmultiplegenomes.RAST.CDS.3708 or ((Aeromonas_bestiarum_S25_bc25__testmultiplegenomes.RAST.CDS.1046 or Aeromonas_bestiarum_S25_bc25__testmultiplegenomes.RAST.CDS.272) and (Aeromonas_bestiarum_S25_bc25__testmultiplegenomes.RAST.CDS.271 or Aeromonas_bestiarum_S25_bc25__testmultiplegenomes.RAST.CDS.1045)) or Aeromonas_bestiarum_S25_bc25__testmultiplegenomes.RAST.CDS.634

4. R03270, EC 1.2.4.1
   Hydroxy ethyl Thiamin diphosphate + Lipoamide → Thiamine diphosphate + S-Acetyldihydrolipoamide  (cytosol)
   Genes: Aeromonas_bestiarum_S25_bc25__testmultiplegenomes.RAST.CDS.634

5. acetyl CoA enzyme N6 dihydrolipoyllysine S acetyltransferase, EC 2.3.1.12
   Coenzyme A + S-Acetyldihydrolipoamide → Acetyl-CoA + Dihydrolipoamide  (cytosol)
   Genes: Aeromonas_bestiarum_S25_bc25__testmultiplegenomes.RAST.CDS.635

6. Acetate CoA ligase ADP forming, EC 6.2.1.13
   ADP + Phosphate + Acetyl-CoA → ATP + Coenzyme A + Acetate  (cytosol)
   Genes: Aeromonas_bestiarum_S25_bc25__testmultiplegenomes.RAST.CDS.2571

7. Acetate CoA ligase AMP forming, EC 6.2.1.1
   ATP + Coenzyme A + Acetate → H+ + Diphosphate + AMP + Acetyl-CoA  (cytosol)
   Genes: Aeromonas_bestiarum_S25_bc25__testmultiplegenomes.RAST.CDS.3885

8. 2 phospho D glycerate hydro lyase phosphoenolpyruvate forming, EC 4.2.1.11
   D-Glycerate 2-phosphate ⇌ H2O + Phosphoenolpyruvate  (cytosol)
   Genes: Aeromonas_bestiarum_S25_bc25__testmultiplegenomes.RAST.CDS.982

9. ethanol NAD plus oxidoreductase, EC 1.1.1.1, 1.1.1.71
   Nicotinamide adenine dinucleotide + Ethanol ⇌ H+ + Nicotinamide adenine dinucleotide - reduced + Acetaldehyde  (cytosol)
   Genes: (Aeromonas_bestiarum_S25_bc25__testmultiplegenomes.RAST.CDS.3806 or Aeromonas_bestiarum_S25_bc25__testmultiplegenomes.RAST.CDS.2895 or Aeromonas_bestiarum_S25_bc25__testmultiplegenomes.RAST.CDS.3359) or Aeromonas_bestiarum_S25_bc25__testmultiplegenomes.RAST.CDS.1594

10. Acetaldehyde NAD plus oxidoreductase, EC 1.2.1.3, 1.2.1.5
   H2O + Nicotinamide adenine dinucleotide + Acetaldehyde → 2 H+ + Nicotinamide adenine dinucleotide - reduced + Acetate  (cytosol)
   Genes: Aeromonas_bestiarum_S25_bc25__testmultiplegenomes.RAST.CDS.3581 or Aeromonas_bestiarum_S25_bc25__testmultiplegenomes.RAST.CDS.1597 or Aeromonas_bestiarum_S25_bc25__testmultiplegenomes.RAST.CDS.4697

11. Acetaldehyde NADP plus oxidoreductase, EC 1.2.1.3, 1.2.1.4, 1.2.1.5
   H2O + Nicotinamide adenine dinucleotide phosphate + Acetaldehyde → 2 H+ + Nicotinamide adenine dinucleotide phosphate - reduced + Acetate  (cytosol)
   Genes: Aeromonas_bestiarum_S25_bc25__testmultiplegenomes.RAST.CDS.3811 or (Aeromonas_bestiarum_S25_bc25__testmultiplegenomes.RAST.CDS.4425 or Aeromonas_bestiarum_S25_bc25__testmultiplegenomes.RAST.CDS.379)

12. alpha D Glucose 1 phosphate 1 6 phosphomutase, EC 5.4.2.2, 5.4.2.5
   D-Glucose 6-phosphate → D-Glucose 1-phosphate  (cytosol)
   Genes: Aeromonas_bestiarum_S25_bc25__testmultiplegenomes.RAST.CDS.1627

13. 2 Phospho D glycerate 2 3 phosphomutase, EC 5.4.2.1, 5.4.2.11, 5.4.2.12
   D-Glycerate 2-phosphate ⇌ 3-Phospho-D-glycerate  (cytosol)
   Genes: Aeromonas_bestiarum_S25_bc25__testmultiplegenomes.RAST.CDS.2616 or Aeromonas_bestiarum_S25_bc25__testmultiplegenomes.RAST.CDS.4639

14. ATP 3 phospho D glycerate 1 phosphotransferase, EC 2.7.2.3
   ATP + 3-Phospho-D-glycerate ⇌ ADP + 3-Phospho-D-glyceroyl phosphate  (cytosol)
   Genes: Aeromonas_bestiarum_S25_bc25__testmultiplegenomes.RAST.CDS.942

15. D glyceraldehyde 3 phosphate NAD plus oxidoreductase phosphorylating, EC 1.2.1.12, 1.2.1.59
   Phosphate + Nicotinamide adenine dinucleotide + Glyceraldehyde 3-phosphate ⇌ H+ + Nicotinamide adenine dinucleotide - reduced + 3-Phospho-D-glyceroyl phosphate  (cytosol)
   Genes: Aeromonas_bestiarum_S25_bc25__testmultiplegenomes.RAST.CDS.4153

16. D glyceraldehyde 3 phosphate NADP plus oxidoreductase phosphorylating, EC 1.2.1.13, 1.2.1.59
   H+ + Nicotinamide adenine dinucleotide phosphate - reduced + 3-Phospho-D-glyceroyl phosphate → Phosphate + Nicotinamide adenine dinucleotide phosphate + Glyceraldehyde 3-phosphate  (cytosol)
   Genes: Aeromonas_bestiarum_S25_bc25__testmultiplegenomes.RAST.CDS.3902

17. D glyceraldehyde 3 phosphate aldose ketose isomerase, EC 5.3.1.1
   Glyceraldehyde 3-phosphate ⇌ Dihydroxyacetone phosphate  (cytosol)
   Genes: Aeromonas_bestiarum_S25_bc25__testmultiplegenomes.RAST.CDS.2402 or Aeromonas_bestiarum_S25_bc25__testmultiplegenomes.RAST.CDS.1176

18. D glucose 1 epimerase, EC 5.1.3.3
   D-Glucose ⇌ glc_bD  (cytosol)
   Genes: Aeromonas_bestiarum_S25_bc25__testmultiplegenomes.RAST.CDS.351

19. Arbutin 6 phosphate glucohydrolase, EC 3.2.1.86
   H2O + Arbutin 6-phosphate → Beta D glucose 6 phosphate + Hydroquinone  (cytosol)
   Genes: Aeromonas_bestiarum_S25_bc25__testmultiplegenomes.RAST.CDS.2639 or Aeromonas_bestiarum_S25_bc25__testmultiplegenomes.RAST.CDS.709

20. beta D Glucose 6 phosphate ketol isomerase, EC 5.3.1.9
   Beta D glucose 6 phosphate ⇌ D-Fructose 6-phosphate  (cytosol)
   Genes: Aeromonas_bestiarum_S25_bc25__testmultiplegenomes.RAST.CDS.52

21. Salicin 6 phosphate glucohydrolase, EC 3.2.1.86
   H2O + salc6p → Beta D glucose 6 phosphate + 2 Hydroxymethyl phenol  (cytosol)
   Genes: Aeromonas_bestiarum_S25_bc25__testmultiplegenomes.RAST.CDS.2639 or Aeromonas_bestiarum_S25_bc25__testmultiplegenomes.RAST.CDS.709

Subsystem: Glycolysis / Gluconeogenesis